A KEGG organism pathway
Organism: Pseudomonas siliginis (Prokaryotes > Bacteria > other Gammaproteobacteria > Pseudomonas)
Derived from the reference map by orthology, which does not show that the pathway is active here.
Only part of this genome's gene assignments is listed here.

Interactions and regulation (reference wiring, genes placed by orthology):
* The complex of NF676_25415 [pilI] + NF676_25405 [chpA] activates pilH and pilG by phosphorylation.
* flgM inhibits fliA.
* csrA represses expression of tssM group (tssM, tssK, tssB, tssC, tssG, tssH) and NF676_27400 [algA].
* csrA indirectly inhibits NF676_21165 [sadC].
* 3',5'-Cyclic diGMP activates NF676_05335 [alg44].
* 3',5'-Cyclic diGMP inhibits NF676_08030 [flrA].
* 3',5'-Cyclic diGMP is linked to NF676_03195 [fimW] (relation type not given).
* NF676_08030 [flrA] represses expression of NF676_27400 [algA].

Genes:
* trpE (NF676_24525): anthranilate synthase component I [K01657; EC 4.1.3.27]
* NF676_24515: aminodeoxychorismate/anthranilate synthase component II [K01658; EC 4.1.3.27]
* flgM (NF676_20250): negative regulator of flagellin synthesis FlgM [K02398]
* fliA (NF676_08165): RNA polymerase sigma factor FliA [K02405]
* pilG (NF676_25425): twitching motility two-component system response regulator PilG [K02657]
* pilH (NF676_25420): twitching motility two-component system response regulator PilH [K02658]
* NF676_25415: chemotaxis protein CheW [K02659]
* csrA (NF676_10275): carbon storage regulator [K03563]
* csrA (NF676_19495): carbon storage regulator [K03563]
* csrA (NF676_20340): carbon storage regulator [K03563]
* cpdA (NF676_03150): 3',5'-cyclic-AMP phosphodiesterase [K03651; EC 3.1.4.53]
* NF676_25405: Hpt domain-containing protein [K06596]
* uvrY (NF676_12550): two-component system, NarL family, invasion response regulator UvrY [K07689]
* NF676_08030: sigma-54 dependent transcriptional regulator [K10941]
* tssM (NF676_26880): type VI secretion system protein ImpL [K11891]
* tssK (NF676_26890): type VI secretion system protein ImpJ [K11893]
* tssG (NF676_26920): type VI secretion system protein ImpH [K11895]
* tssC (NF676_26955): type VI secretion system protein ImpC [K11900]
* tssB (NF676_26960): type VI secretion system protein ImpB [K11901]
* tssH (NF676_26915): type VI secretion system protein VasG [K11907]
* NF676_05800: chemotaxis response regulator protein-glutamate methylesterase [K13491; EC 3.1.1.61]
* NF676_27400: mannose-1-phosphate guanylyltransferase/mannose-6-phosphate isomerase [K16011; EC 2.7.7.13, 5.3.1.8]
* NF676_05335: alginate biosynthesis protein Alg44 [K19291; EC 2.4.1.33]
* NF676_18930: response regulator [K20973; EC 2.7.13.3]
* NF676_21165: GGDEF domain-containing protein [K21019; EC 2.7.7.65]
* NF676_21305: EAL domain-containing protein [K21024; EC 3.1.4.52]
* NF676_03195: molecular chaperone [K23127]

Name of this pathway: Biofilm formation - Pseudomonas aeruginosa - Pseudomonas siliginis
KEGG pathway psii02025
Class: Cellular Processes > Cellular community - prokaryotes

Surface colonization and subsequent biofilm formation and development provide numerous advantages to microorganisms. The main key actors relevant in the regulation of biofilm formation by Pseudomonas aeruginosa include cAMP/Vfr signaling, quorum sensing (QS) systems, Gac/Rsm pathway, and c-di-GMP signaling. cAMP/Vfr signaling regulates the transcription of hundreds of genes encoding diverse virulence factors, including the type 2 secretion system and type 3 secretion system and their associated toxins, type IV pili, and flagella. It is demonstrated that the accumulation of cAMP inhibits the attachment phase of biofilm formation. The QS systems are arranged hierarchically with the las system positively regulating both the rhl and PQS systems. These three QS systems are involved in the regulation of virulence factor production, biofilm maturation, and motility phenotypes. GacS/GacA two-component system is promoting the expression of two small regulatory RNAs, RsmY and RsmZ, which sequester the translational repressor RsmA. Titration of RsmA induces the production of sessile and biofilm determinants, whereas free RsmA leads to a planktonic and more virulent lifestyle. c-di-GMP is a ubiquitous bacterial second messenger. Synthesis and degradation of c-di-GMP is facilitated by diguanylate cyclases (DGC) and phosphodiesterases (PDE). High intracellular levels of c-di-GMP evoke the processes leading to the production of biofilm matrix, while a decrease in its level causes an increase in cell motility and transition into the planktonic forms of growth.
